Translation factors in Halosimplex rubrum R27

Genome GCF_013415885.1 (Euryarchaeota); 13 of 21 orthologous groups present.

- SUI1, Translation initiation factor 1 (eIF-1/SUI1) (COG0023): HZS55_RS07145 (WP_179911012.1, 97 aa)
- Efp, Translation elongation factor P (EF-P)/translation initiation factor 5A (eIF-5A) (COG0231): HZS55_RS18275 (WP_179908992.1, 125 aa)
- InfA, Translation initiation factor IF-1 (COG0361): HZS55_RS04090 (WP_179910471.1, 95 aa), HZS55_RS18110 (WP_006883989.1, 96 aa)
- FusA, Translation elongation factor EF-G, a GTPase (COG0480): HZS55_RS10230 (WP_179911576.1, 729 aa)
- InfB, Translation initiation factor IF-2, a GTPase (COG0532): HZS55_RS05065 (WP_179910648.1, 604 aa)
- SUI2, Translation initiation factor 2, alpha subunit (eIF-2alpha) (COG1093): HZS55_RS20055 (WP_179909313.1, 266 aa)
- GCD2, Translation initiation factor 2B subunit, eIF-2B alpha/beta/delta family (COG1184): HZS55_RS02135 (WP_179910118.1, 485 aa), HZS55_RS15410 (WP_179908472.1, 283 aa)
- eRF1, Peptide chain release factor 1 (eRF1) (COG1503): HZS55_RS01670 (WP_179910033.1, 414 aa), HZS55_RS03890 (WP_179910436.1, 299 aa)
- GCD7, Translation initiation factor 2, beta subunit (eIF-2beta)/eIF-5 N-terminal domain (COG1601): HZS55_RS10060 (WP_179911544.1, 134 aa)
- TIF6, Translation initiation factor 6 (eIF-6) (COG1976): HZS55_RS06960 (WP_179910982.1, 221 aa)
- EFB1, Translation elongation factor EF-1beta (COG2092): HZS55_RS18880 (WP_006883772.1, 88 aa)
- TEF1, Translation elongation factor EF-1alpha (GTPase) (COG5256): HZS55_RS10265 (WP_179911583.1, 422 aa)
- GCD11, Translation initiation factor 2, gamma subunit (eIF-2gamma, GTPase) (COG5257): HZS55_RS03035 (WP_179910280.1, 410 aa)
Not found in this genome: TufA (COG0050), Pth (COG0193), PrfA (COG0216), Tsf (COG0264), InfC (COG0290), PrfB (COG1186), SelB (COG3276), PrfC (COG4108)
